One subsystem of AGORA2 Anaerosalibacter massiliensis ND1, a genome-scale metabolic model of Anaerosalibacter massiliensis ND1, version 2.01: 10 reactions and 20 genes.

reaction | equation | compartment | EC | gene rule | PMID
acetoin dehydrogenase complex | (R)-Acetoin + Coenzyme A + Nicotinamide adenine dinucleotide <-> Acetaldehyde + Acetyl-CoA + proton + Nicotinamide adenine dinucleotide - reduced | cytosol | 2.3.1.190 | BN1059_RS11840 and (BN1059_RS11845 or BN1059_RS04080) and unknown gene and BN1059_RS11830 | -
acetyl-CoA: 4-hydroxybutanoate CoA transferase | 4-Hydroxybutanoate + Acetyl-CoA <-> 4-Hydroxybutyryl-CoA + Acetate | cytosol | 2.8.3.- | BN1059_RS04085 | -
3-hydroxybutyryl-CoA dehydratase | 4-Hydroxybutyryl-CoA <-> 3-Butenoyl-CoA + Water | cytosol | 4.2.1.55 | BN1059_RS04095 | -
Vinylacetyl-CoA delta3-delta2-isomerase | 3-Butenoyl-CoA <-> crotonoyl-CoA(4-) | cytosol | 5.3.3.3 | BN1059_RS04095 | -
acyl-CoA dehydrogenase (butanoyl-CoA) | crotonoyl-CoA(4-) + proton + Nicotinamide adenine dinucleotide - reduced <-> Butanoyl-CoA + Nicotinamide adenine dinucleotide | cytosol | 1.3.8.1 | BN1059_RS04445 or BN1059_RS04735 or BN1059_RS01090 or BN1059_RS15605 or BN1059_RS01360 | -
butyrate---acetoacetate CoA-transferase | Acetoacetate + Butanoyl-CoA <-> Acetoacetyl-CoA + Butyrate | cytosol | 2.8.3.9 | BN1059_RS01875 or BN1059_RS01870 | -
acetoacetyl-CoA reductase | Acetoacetyl-CoA + proton + Nicotinamide adenine dinucleotide phosphate - reduced <-> (S)-3-hydroxybutanoyl-CoA(4-) + Nicotinamide adenine dinucleotide phosphate | cytosol | 1.1.1.36 | BN1059_RS03385 or BN1059_RS07470 | -
Butyrate kinase, reversible | ATP + Butyrate <-> ADP + Butanoyl phosphate | cytosol | 2.7.2.7 | BN1059_RS00360 or BN1059_RS04035 or BN1059_RS00370 | -
Phosphate butyryltransferase (EC 2.3.1.19) | Butanoyl-CoA + hydrogenphosphate <-> Butanoyl phosphate + Coenzyme A | cytosol | 2.3.1.19 | BN1059_RS04045 | -
(R)-3-Hydroxybutanoate:NAD+ oxidoreductase | (R)-3-hydroxybutyrate + Nicotinamide adenine dinucleotide <-> Acetoacetate + proton + Nicotinamide adenine dinucleotide - reduced | cytosol | 1.1.1.30 | BN1059_RS03380 | -

Subsystem: Butanoate metabolism